Spermidine biosynthesis in Celerinatantimonas diazotrophica

Class: Amine and polyamine biosynthesis. Proteins placed by automatic annotation (unreviewed entries).

Sub-pathway: spermidine from putrescine
Step 1 of 1: spermidine synthase (EC 2.5.1.16). Genes: speE (EV690_0163, A0A4R1KEX7)
  S-adenosyl 3-(methylsulfanyl)propylamine + putrescine = S-methyl-5'-thioadenosine + spermidine + H(+) [RHEA:12721]
